MapMan bin: Solute transport > carrier-mediated transport > OPT family > oligopeptide transporter (OPT)
Species: Cucumis sativus
Database: MapMan bin assignment (MapMan store resource 536)
Identifier: 24.2.10.2
Parent bin: Solute transport > carrier-mediated transport > OPT family

Genes assigned to this bin (11):
csav3_3g048200, csav3_1g015650, csav3_3g048180, csav3_6g047230, csav3_4g014690, csav3_2g031360, csav3_3g004140, csav3_5g001750, csav3_2g031350, csav3_3g048190, csav3_7g023910
